# Tyrosine metabolism - Bacillus bombysepticus
KEGG pathway bby00350
Organism: Bacillus bombysepticus (Prokaryotes > Bacteria > Bacilli > Bacillus)
Genes are placed on KEGG's reference pathway by orthology. The organism may not use every step.
Class: Metabolism > Amino acid metabolism

Tyrosine degradation, tyrosine => homogentisate (module M00044, partly present):
1. L-Tyrosine => 3-(4-Hydroxyphenyl)pyruvate. L-Tyrosine + 2-Oxoglutarate <=> 3-(4-Hydroxyphenyl)pyruvate + L-Glutamate (R00734, EC 2.6.1.1, 2.6.1.9). Catalysed by aspartate aminotransferase: CY96_06895; histidinol-phosphate aminotransferase: CY96_06760, CY96_13555. Alternatively: L-Tyrosine + H2O + Oxygen <=> 3-(4-Hydroxyphenyl)pyruvate + Ammonia + Hydrogen peroxide (R00729, EC 1.4.3.2). Catalysed by L-amino-acid oxidase: CY96_08710, CY96_09165.
2. 3-(4-Hydroxyphenyl)pyruvate => Homogentisate. 3-(4-Hydroxyphenyl)pyruvate + Oxygen <=> Homogentisate + CO2 (R02521, EC 1.13.11.27). Catalysed by 4-hydroxyphenylpyruvate dioxygenase: CY96_00375.
3. Homogentisate => 4-Maleylacetoacetate. Homogentisate + Oxygen <=> 4-Maleylacetoacetate (R02519, EC 1.13.11.5). Catalysed by homogentisate 1,2-dioxygenase: CY96_00385.
4. 4-Maleylacetoacetate => 4-Fumarylacetoacetate. Reaction R03181. No gene is listed for this step.
5. 4-Fumarylacetoacetate => Acetoacetate + Fumarate. Reaction R01364. No gene is listed for this step.

Further reactions:
- Tyramine => 4-Hydroxyphenylacetaldehyde. Tyramine + H2O + Oxygen <=> 4-Hydroxyphenylacetaldehyde + Ammonia + Hydrogen peroxide (R02382, EC 1.4.3.4). Catalysed by monoamine oxidase: CY96_08710, CY96_09165.
- 4-Hydroxyphenylacetate => 3,4-Dihydroxyphenylacetate. 4-Hydroxyphenylacetate + Oxygen + NADH + H+ <=> 3,4-Dihydroxyphenylacetate + NAD+ + H2O (R02698, EC 1.14.14.9). Catalysed by 4-hydroxyphenylacetate 3-monooxygenase: CY96_11695.
- Succinate semialdehyde => Succinate. Succinate semialdehyde + NAD+ + H2O <=> Succinate + NADH + H+ (R00713, EC 1.2.1.16). Catalysed by succinate-semialdehyde dehydrogenase / glutarate-semialdehyde dehydrogenase: gabD (CY96_00960).
- Succinate semialdehyde => Succinate. Succinate semialdehyde + NADP+ + H2O <=> Succinate + NADPH + H+ (R00714, EC 1.2.1.16, 1.2.1.79). Catalysed by succinate-semialdehyde dehydrogenase / glutarate-semialdehyde dehydrogenase: gabD.
- Dopamine => 3,4-Dihydroxyphenylacetaldehyde. Dopamine + H2O + Oxygen <=> 3,4-Dihydroxyphenylacetaldehyde + Ammonia + Hydrogen peroxide (R04300, EC 1.4.3.4). Catalysed by monoamine oxidase: CY96_08710, CY96_09165.
- 3-Methoxytyramine => 3-Methoxy-4-hydroxyphenylacetaldehyde. 3-Methoxytyramine + H2O + Oxygen <=> 3-Methoxy-4-hydroxyphenylacetaldehyde + Hydrogen peroxide + Ammonia (R04890, EC 1.4.3.4). Catalysed by monoamine oxidase: CY96_08710, CY96_09165.
- L-Noradrenaline => 3,4-Dihydroxymandelaldehyde. L-Noradrenaline + H2O + Oxygen <=> 3,4-Dihydroxymandelaldehyde + Ammonia + Hydrogen peroxide (R02532, EC 1.4.3.4). Catalysed by monoamine oxidase: CY96_08710, CY96_09165.
- L-Normetanephrine => 3-Methoxy-4-hydroxyphenylglycolaldehyde. L-Normetanephrine + H2O + Oxygen <=> 3-Methoxy-4-hydroxyphenylglycolaldehyde + Ammonia + Hydrogen peroxide (R04893, EC 1.4.3.4). Catalysed by monoamine oxidase: CY96_08710, CY96_09165.
- L-Adrenaline => 3,4-Dihydroxymandelaldehyde. L-Adrenaline + H2O + Oxygen <=> 3,4-Dihydroxymandelaldehyde + Methylamine + Hydrogen peroxide (R02919, EC 1.4.3.4). Catalysed by monoamine oxidase: CY96_08710, CY96_09165.
- L-Metanephrine => 3-Methoxy-4-hydroxyphenylglycolaldehyde. L-Metanephrine + H2O + Oxygen <=> 3-Methoxy-4-hydroxyphenylglycolaldehyde + Hydrogen peroxide + Methylamine (R04894, EC 1.4.3.4). Catalysed by monoamine oxidase: CY96_08710, CY96_09165.
- 3-Hydroxyphenylacetate => 3,4-Dihydroxyphenylacetate. 3-Hydroxyphenylacetate + Oxygen + NADH + H+ <=> 3,4-Dihydroxyphenylacetate + NAD+ + H2O (R03299, EC 1.14.14.9). Catalysed by 4-hydroxyphenylacetate 3-monooxygenase: CY96_11695.
- 3,4-Dihydroxyphenylethyleneglycol <=> 3,4-Dihydroxymandelaldehyde. 3,4-Dihydroxyphenylethyleneglycol + NAD+ <=> 3,4-Dihydroxymandelaldehyde + NADH + H+ (R04880, EC 1.1.1.1). Catalysed by alcohol dehydrogenase: CY96_11705; S-(hydroxymethyl)glutathione dehydrogenase / alcohol dehydrogenase: CY96_14370; acetaldehyde dehydrogenase / alcohol dehydrogenase: CY96_21030; alcohol dehydrogenase, propanol-preferring: adhP (CY96_10230).
